IMP biosynthesis via salvage pathway in Marinisporobacter balticus

Class: Purine metabolism. Proteins placed by automatic annotation (unreviewed entries).

Sub-pathway: IMP from hypoxanthine
Step 1 of 1: hypoxanthine phosphoribosyltransferase (EC 2.4.2.8). Genes: EV214_10266 (A0A4R2L9B5)
  IMP + diphosphate = hypoxanthine + 5-phospho-alpha-D-ribose 1-diphosphate [RHEA:17973]
  GMP + diphosphate = guanine + 5-phospho-alpha-D-ribose 1-diphosphate [RHEA:25424]
Step 1 of 1: hypoxanthine phosphoribosyltransferase (EC 2.4.2.8). Genes: EV214_13922 (A0A4R2KET9)
  GMP + diphosphate = guanine + 5-phospho-alpha-D-ribose 1-diphosphate [RHEA:25424]
  IMP + diphosphate = hypoxanthine + 5-phospho-alpha-D-ribose 1-diphosphate [RHEA:17973]
